7,8-dihydroneopterin triphosphate biosynthesis in Lacibacter luteus

Class: Cofactor biosynthesis. Proteins placed by automatic annotation (unreviewed entries).

Sub-pathway: 7,8-dihydroneopterin triphosphate from GTP
Step 1 of 1: GTP cyclohydrolase I (EC 3.5.4.16). Genes: folE (ESA94_07325, A0A4Q1CNY6)
  GTP + H2O = 7,8-dihydroneopterin 3'-triphosphate + formate + H(+) [RHEA:17473]
